# Other glycan degradation - Petrimonas mucosa
KEGG pathway pmuc00511
Organism: Petrimonas mucosa (Prokaryotes > Bacteria > Bacteroidota > Petrimonas)
Genes are placed on KEGG's reference pathway by orthology. The organism may not use every step.
Class: Metabolism > Glycan biosynthesis and metabolism

Genes
* nanH (ING2E5A_0651): Sialidase [K01186; EC 3.2.1.18]
* nedA1 (ING2E5A_0835): Sialidase [K01186; EC 3.2.1.18]
* bgaM (ING2E5A_0257): Beta-galactosidase [K01190; EC 3.2.1.23]
* lacZ1 (ING2E5A_0328): Beta-galactosidase [K01190; EC 3.2.1.23]
* ING2E5A_0507: Beta-galactosidase BoGH2A [K01190; EC 3.2.1.23]
* ING2E5A_1207: Beta-galactosidase BoGH2A [K01190; EC 3.2.1.23]
* ING2E5A_2982: Beta-galactosidase BoGH2A [K01190; EC 3.2.1.23]
* nahA1 (ING2E5A_1270): Beta-hexosaminidase [K12373; EC 3.2.1.52]
* nahA3 (ING2E5A_1468): Beta-hexosaminidase [K12373; EC 3.2.1.52]
* nahA5 (ING2E5A_2261): Beta-hexosaminidase [K12373; EC 3.2.1.52]
* nahA7 (ING2E5A_3061): Beta-hexosaminidase [K12373; EC 3.2.1.52]
* ING2E5A_0090: Glycosyl hydrolase 38 domain protein [K01191; EC 3.2.1.24]
* MAN2C1 (ING2E5A_1090): Alpha-mannosidase 2C1 [K01191; EC 3.2.1.24]
* mndB (ING2E5A_1718): Beta-mannosidase B [K01192; EC 3.2.1.25]
* ING2E5A_0072: Tissue alpha-L-fucosidase [K01206; EC 3.2.1.51]
* ING2E5A_0311: putative alpha-L-fucosidase [K01206; EC 3.2.1.51]
* ING2E5A_0904: Tissue alpha-L-fucosidase [K01206; EC 3.2.1.51]
* Fuca (ING2E5A_1368): putative alpha-L-fucosidase [K01206; EC 3.2.1.51]
* ING2E5A_2121: Alpha-L-fucosidase 1 [K01206; EC 3.2.1.51]
* ING2E5A_2971: Alpha-L-fucosidase 1 [K01206; EC 3.2.1.51]
* FUC95A1 (ING2E5A_0109): Alpha-L-fucosidase 2 [K15923; EC 3.2.1.51]
* FUC95A3 (ING2E5A_2973): Alpha-L-fucosidase 2 [K15923; EC 3.2.1.51]
